One subsystem of Gut microbiome atlas model msp_1407, a genome-scale metabolic model of unclassified Lachnospiraceae (metagenomic species pangenome msp_1407): 3 reactions.
The model file names no subsystems; reactions are grouped by the subsystem or pathway that their identifiers have in BiGG, VMH, KEGG or MetaCyc, so a group may be only a fragment of its pathway.

1. L-Glutamate racemase, EC 5.1.1.3
   L-Glutamate <-> D-Glutamate  (cytosol)

2. UDP-N-acetylmuramoyl-L-alanine:D-glutamate ligase(ADP-forming), EC 6.3.2.9
   ATP + D-Glutamate + UDP-N-acetylmuramoyl-L-alanine -> ADP + Phosphate + H+ + UDP-N-acetylmuramoyl-L-alanyl-D-glutamate  (cytosol)

3. UDP-N-acetylmuramate:L-alanine ligase (ADP-forming), EC 6.3.2.8
   ATP + L-Alanine + UDP-MurNAc -> ADP + Phosphate + H+ + UDP-N-acetylmuramoyl-L-alanine  (cytosol)

Subsystem: D-Glutamine and D-glutamate metabolism